Organism: Microlunatus elymi. Proteins placed by automatic annotation (unreviewed entries).

Sub-pathway: CDP-diacylglycerol from sn-glycerol 3-phosphate
Step 3 of 3: phosphatidate cytidylyltransferase (EC 2.7.7.41). Genes: FOE78_10415 (A0A516PYK5)
  a 1,2-diacyl-sn-glycero-3-phosphate + CTP + H(+) = a CDP-1,2-diacyl-sn-glycerol + diphosphate [RHEA:16229]

Pathway: CDP-diacylglycerol biosynthesis (phospholipid metabolism) in Microlunatus elymi.
